Chorismate biosynthesis in Pedobacter frigidisoli

Class: Metabolic intermediate biosynthesis. Proteins placed by automatic annotation (unreviewed entries).

Sub-pathway: chorismate from D-erythrose 4-phosphate and phosphoenolpyruvate
Step 3 of 7: 3-dehydroquinate dehydratase (EC 4.2.1.10). Genes: aroQ (EZ449_20440, A0A4V2ML45)
  3-dehydroquinate = 3-dehydroshikimate + H2O [RHEA:21096]
Step 5 of 7: shikimate kinase (EC 2.7.1.71). Genes: aroK (EZ449_16920, A0A4R0NZN5)
  shikimate + ATP = 3-phosphoshikimate + ADP + H(+) [RHEA:13121]
Step 6 of 7: 3-phosphoshikimate 1-carboxyvinyltransferase (EC 2.5.1.19). Genes: aroA (EZ449_13075, A0A4R0P2U0)
  3-phosphoshikimate + phosphoenolpyruvate = 5-O-(1-carboxyvinyl)-3-phosphoshikimate + phosphate [RHEA:21256]
Step 7 of 7: chorismate synthase (EC 4.2.3.5). Genes: aroC (EZ449_13080, A0A4R0P609)
  5-O-(1-carboxyvinyl)-3-phosphoshikimate = chorismate + phosphate [RHEA:21020]
